# Phytohormone action > auxin > transport > polar auxin transport > auxin transporter (PIN)

Organism: Saccharum spontaneum
Source: MapMan bin assignment (PLAZA 5.0)

Genes assigned to this bin (35):
Sspon.01G0022590-3D Sspon.02G0010870-1A Sspon.02G0010870-1P Sspon.02G0010870-2B Sspon.02G0010870-3C Sspon.02G0010870-4D Sspon.03G0000510-1A Sspon.03G0000510-2B Sspon.03G0010360-1A Sspon.03G0010360-2B Sspon.03G0010360-3C Sspon.03G0030270-1B Sspon.03G0030270-2C Sspon.03G0030270-3D Sspon.03G0040440-1C Sspon.04G0003600-1A Sspon.04G0003600-1P Sspon.04G0003600-2B Sspon.04G0003600-2P Sspon.04G0003600-3C Sspon.04G0003600-4D Sspon.04G0031360-1C Sspon.04G0031360-2D Sspon.05G0020310-1A Sspon.05G0020310-2B
Sspon.05G0020310-3C Sspon.05G0020310-4D Sspon.06G0020000-1B Sspon.06G0020000-2D Sspon.08G0014070-1A Sspon.08G0014070-2B Sspon.08G0014070-3D Sspon.08G0019170-1B Sspon.08G0019170-2C Sspon.08G0019170-3D

Identifier: 11.2.4.1.1
Parent bin: Phytohormone action > auxin > transport > polar auxin transport
